Gluconeogenesis in Aliidiomarina haloalkalitolerans

Class: Carbohydrate biosynthesis. Proteins placed by automatic annotation (unreviewed entries).

Member: pyruvate, water dikinase (EC 2.7.9.2). Genes: CWE06_02215 (A0A432VYG5)
  pyruvate + ATP + H2O = phosphoenolpyruvate + AMP + phosphate + 2 H(+) [RHEA:11364]
Member: glucose-6-phosphate isomerase (EC 5.3.1.9). Genes: pgi (CWE06_10490, A0A432VR70)
  alpha-D-glucose 6-phosphate = beta-D-fructose 6-phosphate [RHEA:11816]
Member: triose-phosphate isomerase (EC 5.3.1.1). Genes: tpiA (CWE06_04075, A0A432VZD9)
  D-glyceraldehyde 3-phosphate = dihydroxyacetone phosphate [RHEA:18585]
Member: phosphoenolpyruvate carboxykinase (ATP) (EC 4.1.1.49). Genes: pckA (CWE06_04495, A0A432VVG1)
  oxaloacetate + ATP = phosphoenolpyruvate + ADP + CO2 [RHEA:18617]
